Protein biosynthesis > translation initiation > mRNA loading > eIF-iso4F unwinding complex > component eIF-iso4E
Physcomitrium patens, MapMan bin assignment (PLAZA 5.0)

Identifier: 17.4.2.4.1
Parent bin: Protein biosynthesis > translation initiation > mRNA loading > eIF-iso4F unwinding complex

Genes assigned to this bin (4):
LOC112289123 LOC112281215 LOC112283410 LOC112293413
